# Lysosome - Hymenobacter sp. PAMC 26628
KEGG pathway hyz04142
Organism: Hymenobacter sp. PAMC 26628 (Prokaryotes > Bacteria > Bacteroidota > Hymenobacter)
The steps and any description are KEGG's general ones. This genome's genes are matched to them by orthology.
Class: Cellular Processes > Transport and catabolism

Genes:
  AXW84_20910: gliding motility lipoprotein GldJ [K13444; EC 1.8.3.7]
  AXW84_11920: hypothetical protein [K24915]
  AXW84_21205: hypothetical protein [K24915]
  AXW84_01680: glucosylceramidase [K01201; EC 3.2.1.45]
  AXW84_08780: beta-glycosidase [K01201; EC 3.2.1.45]
  AXW84_13085: glycosyl hydrolase [K01201; EC 3.2.1.45]
  AXW84_06630: hypothetical protein [K12373; EC 3.2.1.52]
  AXW84_15785: hypothetical protein [K12373; EC 3.2.1.52]
  AXW84_06590: glycosylasparaginase [K01444; EC 3.5.1.26]
